Malonyl-CoA biosynthesis in Weissella paramesenteroides ATCC 33313

Class: Lipid metabolism. Proteins placed by automatic annotation (unreviewed entries).

Sub-pathway: malonyl-CoA from acetyl-CoA
Step 1 of 1: biotin carboxylase (EC 6.3.4.14). Genes: accC (HMPREF0877_1750, C5RCY8)
  N(6)-biotinyl-L-lysyl-[protein] + hydrogencarbonate + ATP = N(6)-carboxybiotinyl-L-lysyl-[protein] + ADP + phosphate + H(+) [RHEA:13501]
Step 1 of 1: acetyl-CoA carboxytransferase (EC 2.1.3.15). Genes: accA (HMPREF0877_1748, C5RCY6), accD (HMPREF0877_1749, C5RCY7)
  N(6)-carboxybiotinyl-L-lysyl-[protein] + acetyl-CoA = N(6)-biotinyl-L-lysyl-[protein] + malonyl-CoA [RHEA:54728]
